7,8-dihydroneopterin triphosphate biosynthesis in Microbacterium mangrovi

Class: Cofactor biosynthesis. Proteins placed by automatic annotation (unreviewed entries).

Sub-pathway: 7,8-dihydroneopterin triphosphate from GTP
Step 1 of 1: GTP cyclohydrolase I (EC 3.5.4.16). Genes: folE (LK09_14465, A0A0B2A4P4), folE (LK09_06635, A0A0B2AAK9)
  GTP + H2O = 7,8-dihydroneopterin 3'-triphosphate + formate + H(+) [RHEA:17473]
